A KEGG organism pathway
Organism: Pseudomonas vanderleydeniana (Prokaryotes > Bacteria > other Gammaproteobacteria > Pseudomonas)
Derived from the reference map by orthology, which does not show that the pathway is active here.

Reactions
epsilon-Caprolactone => 6-Hydroxyhexanoic acid. epsilon-Caprolactone + H2O <=> 6-Hydroxyhexanoic acid (R03751, EC 3.1.1.17). Catalysed by gluconolactonase: HU752_022150.
5-Carboxy-2-pentenoyl-CoA => (3S)-3-Hydroxyadipyl-CoA. 5-Carboxy-2-pentenoyl-CoA + H2O <=> (3S)-3-Hydroxyadipyl-CoA (R06942, EC 4.2.1.17). Catalysed by enoyl-CoA hydratase: HU752_014250; 3-hydroxyacyl-CoA dehydrogenase / enoyl-CoA hydratase / 3-hydroxybutyryl-CoA epimerase: HU752_024245; 3-hydroxyacyl-CoA dehydrogenase / enoyl-CoA hydratase / 3-hydroxybutyryl-CoA epimerase / enoyl-CoA isomerase: fadB (HU752_010185).
(3S)-3-Hydroxyadipyl-CoA => 3-Oxoadipyl-CoA. (3S)-3-Hydroxyadipyl-CoA + NAD+ <=> 3-Oxoadipyl-CoA + NADH + H+ (R06941, EC 1.1.1.35). Catalysed by 3-hydroxyacyl-CoA dehydrogenase / enoyl-CoA hydratase / 3-hydroxybutyryl-CoA epimerase: HU752_024245; 3-hydroxyacyl-CoA dehydrogenase / enoyl-CoA hydratase / 3-hydroxybutyryl-CoA epimerase / enoyl-CoA isomerase: fadB.
Cyclohexyl isocyanide => N-Cyclohexylformamide. N-Cyclohexylformamide <=> Cyclohexyl isocyanide + H2O (R05771, EC 4.2.1.103). Catalysed by cyclohexyl-isocyanide hydratase: HU752_021385.
Cyclohexane => Cyclohexanol. Cyclohexane + Oxygen + NADH + H+ <=> Cyclohexanol + NAD+ + H2O (R06945, EC 1.14.15.3). Catalysed by alkane 1-monooxygenase: HU752_017320.

Name of this pathway: Caprolactam degradation - Pseudomonas vanderleydeniana
KEGG pathway pvw00930
Class: Metabolism > Xenobiotics biodegradation and metabolism
